Photosynthesis > photophosphorylation > photosystem II > assembly > assembly factor (Psb29)
Chenopodium quinoa, MapMan bin assignment (PLAZA 5.0)

Identifier: 1.1.1.3.10
Parent bin: Photosynthesis > photophosphorylation > photosystem II > assembly

Genes assigned to this bin (4):
LOC110740278, LOC110704832, LOC110740286, LOC110704688
